# Phytohormone action > signalling peptides > CRP (cysteine-rich-peptide) category > EC1-peptide activity

Organism: Beta vulgaris subsp. vulgaris
Source: MapMan bin assignment (MapMan store resource 534)

Phytohormone action > signalling peptides > CRP (cysteine-rich-peptide) category > EC1-peptide activity > EC1-precursor polypeptide (2):
- bv3_052510_xzdh
- bv8_182930_hzgp

Identifier: 11.10.2.5
Parent bin: Phytohormone action > signalling peptides > CRP (cysteine-rich-peptide) category
Child terms with annotated genes: Phytohormone action > signalling peptides > CRP (cysteine-rich-peptide) category > EC1-peptide activity > EC1-precursor polypeptide (2)
